Transport, Outer Membrane in Deinococcus radiodurans R1
Subsystem of EMBL GEMs Deinococcus radiodurans R1, a genome-scale metabolic model of Deinococcus radiodurans R1. It holds 8 reactions.
The model file names no subsystems; reactions are grouped by the subsystem or pathway that their identifiers have in BiGG, VMH, KEGG or MetaCyc, so a group may be only a fragment of its pathway.

1. 3,4DHBZt2
   3,4-Dihydroxybenzoate [extracellular space] ⇌ 3,4-Dihydroxybenzoate [periplasm]

2. 3OXOADPt LPAREN ex RPAREN
   3-Oxoadipate [extracellular space] ⇌ 3-Oxoadipate [periplasm]

3. 4-Hydroxybenzoate transport (extracellular)
   4-Hydroxybenzoate [extracellular space] ⇌ 4-Hydroxybenzoate [periplasm]

4. Benzoate transport via diffusion (extracellular to periplasm)
   Benzoate [extracellular space] ⇌ Benzoate [periplasm]

5. Catechol transport via diffusion  extracellular to periplasm
   Catechol [extracellular space] ⇌ Catechol [periplasm]

6. 4-hydroxyphenylacetate transport via diffusion (extracellular to periplasm)
   4-Hydroxyphenylacetate [extracellular space] ⇌ 4-Hydroxyphenylacetate [periplasm]

7. Inosine transport via diffusion (extracellular to periplasm)
   Inosine [extracellular space] ⇌ Inosine [periplasm]

8. Salmochelin S4 Fe III transport via ton system extracellular
   H+ [periplasm] + Salmochelin-S4-Fe-III [extracellular space] → H+ [cytosol] + Salmochelin-S4-Fe-III [periplasm]